Fatty acid beta-oxidation in Teredinibacter turnerae T7901

Class: Lipid metabolism. Proteins placed by automatic annotation (unreviewed entries).

Member: acetyl-CoA C-acyltransferase (EC 2.3.1.16). Genes: fadA (TERTU_1621, C5BTI8)
  an acyl-CoA + acetyl-CoA = a 3-oxoacyl-CoA + CoA [RHEA:21564]
Member: 3-hydroxyacyl-CoA dehydrogenase (EC 1.1.1.35). Genes: fadB (TERTU_1620, C5BTI7)
  a (3S)-3-hydroxyacyl-CoA + NAD(+) = a 3-oxoacyl-CoA + NADH + H(+) [RHEA:22432]
Other members. Genes: TERTU_2202 (C5BJI1)
